Pathway: Linoleic acid metabolism - Salvia hispanica (chia)
KEGG pathway shis00591
Organism: Salvia hispanica (chia) (Eukaryotes > Plants > Eudicots > Mint family)
Genes are placed on KEGG's reference pathway by orthology. The organism may not use every step.
Class: Metabolism > Lipid metabolism

[Reactions]
Phosphatidylcholine => Linoleate. Phosphatidylcholine + H2O <=> 1-Acyl-sn-glycero-3-phosphocholine + Linoleate (R07064, EC 3.1.1.4). Catalysed by secretory phospholipase A2: 125216733, 125212259; TAG lipase / steryl ester hydrolase / phospholipase A2 / LPA acyltransferase: SDP1 (125189115), 125190680.
Linoleate => (9Z,11E)-(13S)-13-Hydroperoxyoctadeca-9,11-dienoic acid. Linoleate + Oxygen <=> (9Z,11E)-(13S)-13-Hydroperoxyoctadeca-9,11-dienoic acid (R03626, EC 1.13.11.12). Catalysed by lipoxygenase: 125205295, 125207176, 125207364, 125195230, 125218686, 125220892, 125213343, 125223654.
Linoleate => 9(S)-HPODE. Linoleate + Oxygen <=> 9(S)-HPODE (R07057, EC 1.13.11.58). Catalysed by linoleate 9S-lipoxygenase: 125224437, 125192970, 125196667, 125197298, 125200846, 125201156, 125201157, 125221936.
